purine deoxyribonucleosides degradation I in Hypericibacter adhaerens
Subsystem of Hypericibacter-adhaerens (paromita98/RECONSTRUCTION-OF-GENOME-SCALE-METABOLIC-MODEL), a genome-scale metabolic model of Hypericibacter adhaerens. It holds 13 reactions.

1. Adenosine aminohydrolase (rxn01137_c0), EC 3.5.4.4
   H2O + H+ + Adenosine → NH3 + Inosine  (cytosol)

2. inosine:phosphate alpha-D-ribosyltransferase (rxn01358_c0), EC 2.4.2.1
   Phosphate + Inosine ⇌ Ribose 1-phosphate + HYXN  (cytosol)

3. Deoxyinosine:orthophosphate ribosyltransferase (rxn01985_c0), EC 2.4.2.1
   Phosphate + Deoxyinosine ⇌ HYXN + deoxyribose-1-phosphate  (cytosol)

4. Deoxyguanosine:orthophosphate ribosyltransferase (rxn01446_c0), EC 2.4.2.1
   Phosphate + Deoxyguanosine ⇌ Guanine + deoxyribose-1-phosphate  (cytosol)

5. guanosine:phosphate alpha-D-ribosyltransferase (rxn01548_c0), EC 2.4.2.1
   Phosphate + Guanosine ⇌ Ribose 1-phosphate + Guanine  (cytosol)

6. Adenosine:phosphate alpha-D-ribosyltransferase (rxn01138_c0), EC 2.4.2.1
   Phosphate + Adenosine ⇌ Adenine + Ribose 1-phosphate  (cytosol)

7. Deoxyadenosine:orthophosphate ribosyltransferase (rxn01859_c0), EC 2.4.2.1
   Phosphate + Deoxyadenosine ⇌ Adenine + deoxyribose-1-phosphate  (cytosol)

8. deoxyuridine:orthophosphate 2-deoxy-D-ribosyltransferase (rxn01799_c0), EC 2.4.2.1
   Phosphate + Deoxyuridine ⇌ Uracil + deoxyribose-1-phosphate  (cytosol)

9. purine-nucleoside:phosphate ribosyltransferase (rxn01684_c0), EC 2.4.2.1
   Phosphate + Nebularine ⇌ Ribose 1-phosphate + Purine  (cytosol)

10. N-Ribosylnicotinamide:orthophosphate ribosyltransferase (rxn01646_c0), EC 2.4.2.1
   Phosphate + N-Ribosylnicotinamide → H+ + Nicotinamide + Ribose 1-phosphate  (cytosol)

11. Nicotinate D-ribonucleoside:orthophosphate ribosyltransferase (rxn01647_c0), EC 2.4.2.1
   Phosphate + Nicotinate D-ribonucleoside → H+ + Ribose 1-phosphate + Niacin  (cytosol)

12. Xanthosine:orthophosphate ribosyltransferase (rxn01649_c0), EC 2.4.2.1
   Phosphate + Xanthosine → Ribose 1-phosphate + XAN  (cytosol)

13. Deoxyadenosine aminohydrolase (rxn01858_c0), EC 3.5.4.4
   H2O + H+ + Deoxyadenosine → NH3 + Deoxyinosine  (cytosol)